One subsystem of EMBL GEMs Marmoricola aequoreus NRRL B 24464, a genome-scale metabolic model of Marmoricola aequoreus NRRL B 24464: 5 reactions and 5 genes.
The model file names no subsystems; reactions are grouped by the subsystem or pathway that their identifiers have in BiGG, VMH, KEGG or MetaCyc, so a group may be only a fragment of its pathway.

- Acetyl-CoA + Decanoyl CoA ⇌ 3-Oxododecanoyl-CoA + CoA in the cytosol. Acetyl CoA C acyltransferase  decanoyl CoA (EC 2.3.1.16), encoded by WP_030485240.1.
- Acetyl-CoA + Dodecanoyl CoA n C120CoA ⇌ 3-Oxotetradecanoyl-CoA + CoA in the cytosol. Acetyl CoA C acyltransferase  dodecanoyl CoA, encoded by WP_030485240.1.
- O2 + 2 2-Methylbutanoyl-CoA → 2 H2O + 2 Trans-2-Methylbut-2-enoyl-CoA in the cytosol. Acyl CoA dehydrogenase  2 methylbutnoyl CoA (EC 1.3.99.2), encoded by WP_030484464.1 or WP_030485026.1.
- NAD+ + Decanoyl CoA ⇌ Trans-Dec-2-enoyl-CoA + H+ + NADH in the cytosol. Acyl CoA dehydrogenase  decanoyl CoA (EC 1.1.1, 1.3.99.3), encoded by WP_030483589.1 or WP_030485009.1.
- NAD+ + Dodecanoyl CoA n C120CoA ⇌ H+ + NADH + Trans Dodec 2 enoyl CoA in the cytosol. Acyl CoA dehydrogenase  dodecanoyl CoA, encoded by WP_030483589.1 or WP_030485009.1.

Subsystem: Lipids